Triacylglycerol biosynthesis in Pleurotus ostreatus

Class: Glycerolipid metabolism. Proteins placed by automatic annotation (unreviewed entries).

Member: diacylglycerol O-acyltransferase (EC 2.3.1.20). Genes: DGA1 (PC9H_006782, A0A8H6ZUF8)
  an acyl-CoA + a 1,2-diacyl-sn-glycerol = a triacyl-sn-glycerol + CoA [RHEA:10868]
